Menaquinone biosynthesis in Halarchaeum nitratireducens

Class: Quinol/quinone metabolism. Proteins placed by automatic annotation (unreviewed entries).

Sub-pathway: menaquinol from 1,4-dihydroxy-2-naphthoate
Step 1 of 2: 1,4-dihydroxy-2-naphthoate polyprenyltransferase (EC 2.5.1.74). Genes: menA (GCM10009021_17370, A0A830GB88)
  an all-trans-polyprenyl diphosphate + 1,4-dihydroxy-2-naphthoate + H(+) = a 2-demethylmenaquinol + CO2 + diphosphate [RHEA:26478]

Not placed at a step:
Member: o-succinylbenzoate synthase (EC 4.2.1.113). Genes: menC (GCM10009021_17360, A0A830GAX5)
  (1R,6R)-6-hydroxy-2-succinyl-cyclohexa-2,4-diene-1-carboxylate = 2-succinylbenzoate + H2O [RHEA:10196]
Member: 2-succinyl-5-enolpyruvyl-6-hydroxy-3-cyclohexene-1-carboxylic-acid synthase (EC 2.2.1.9). Genes: menD (GCM10009021_21250, A0A830GDY3)
  isochorismate + 2-oxoglutarate + H(+) = 5-enolpyruvoyl-6-hydroxy-2-succinyl-cyclohex-3-ene-1-carboxylate + CO2 [RHEA:25593]
Member: 1,4-dihydroxy-2-naphthoyl-CoA synthase (EC 4.1.3.36). Genes: menB (GCM10009021_26230, A0A830GEH5)
  2-succinylbenzoyl-CoA + H(+) = 1,4-dihydroxy-2-naphthoyl-CoA + H2O [RHEA:26562]
